ADP-L-glycero-beta-D-manno-heptose biosynthesis in Pseudomonas agarici

Class: Nucleotide-sugar biosynthesis. Proteins placed by automatic annotation (unreviewed entries).

Sub-pathway: ADP-L-glycero-beta-D-manno-heptose from D-glycero-beta-D-manno-heptose 7-phosphate
Step 3 of 4: D-glycero-beta-D-manno-heptose 1-phosphate adenylyltransferase (EC 2.7.7.70); D-glycero-beta-D-manno-heptose-7-phosphate kinase (EC 2.7.1.167). Genes: hldE (AWM79_19820, A0A0X1T5T3)
  D-glycero-beta-D-manno-heptose 1-phosphate + ATP + H(+) = ADP-D-glycero-beta-D-manno-heptose + diphosphate [RHEA:27465]
  D-glycero-beta-D-manno-heptose 7-phosphate + ATP = D-glycero-beta-D-manno-heptose 1,7-bisphosphate + ADP + H(+) [RHEA:27473]
